Cytoskeleton organisation > nuclear dynamics > nuclear shape determination > lamin-like protein (CRWN)
Citrus clementina, MapMan bin assignment (PLAZA 5.0)

Identifier: 20.4.3.1
Parent bin: Cytoskeleton organisation > nuclear dynamics > nuclear shape determination

Genes assigned to this bin (3):
- LOC18036596 (protein CROWDED NUCLEI 4)
- LOC18039142 (protein CROWDED NUCLEI 1)
- LOC18043499 (protein CROWDED NUCLEI 2)
